Organism: Microscilla marina ATCC 23134. Proteins placed by automatic annotation (unreviewed entries).

Sub-pathway: L-proline from L-glutamate 5-semialdehyde
Step 1 of 1: pyrroline-5-carboxylate reductase (EC 1.5.1.2). Genes: proC (M23134_03034, A2A043)
  L-proline + NADP(+) = (S)-1-pyrroline-5-carboxylate + NADPH + 2 H(+) [RHEA:14109]
  L-proline + NAD(+) = (S)-1-pyrroline-5-carboxylate + NADH + 2 H(+) [RHEA:14105]

Not placed at a step:
Other members. Genes: M23134_04060 (A1ZDR9)

Pathway: L-proline biosynthesis (amino-acid biosynthesis) in Microscilla marina ATCC 23134.
